# language disorder

Organism: Mus musculus
Source: Rat Genome Database disease ontology annotations
Evidence codes: ISO sequence orthology

A communication disorder that involves the processing of linguistic information.

Genes annotated directly (28):
- Abcd1 (ATP-binding cassette, sub-family D member 1): ISO from ClinVar PMID:25741868
- Ago2 (argonaute RISC catalytic subunit 2): ISO from ClinVar PMID:25741868
- Ankk1 (ankyrin repeat and kinase domain containing 1): ISO from CTD PMID:23691092
- Atrx (ATRX, chromatin remodeler): ISO from ClinVar PMID:25741868
- Ccdc82 (coiled-coil domain containing 82): ISO from ClinVar PMID:25741868
- Cnksr2 (connector enhancer of kinase suppressor of Ras 2): ISO from ClinVar PMID:25741868
- Cpt2 (carnitine palmitoyltransferase 2): ISO from ClinVar PMID:12673791
- Cyfip2 (cytoplasmic FMR1 interacting protein 2): ISO from ClinVar PMID:25741868
- Dip2c (disco interacting protein 2 homolog C): ISO from ClinVar PMID:25741868
- Drd2 (dopamine receptor D2): ISO from CTD PMID:23691092
- Dvl1 (dishevelled segment polarity protein 1): ISO from ClinVar PMID:25741868
- Dync1h1 (dynein cytoplasmic 1 heavy chain 1): ISO from ClinVar PMID:25741868
- Fktn (fukutin): ISO from ClinVar PMID:10545611
- Foxp1 (forkhead box P1): ISO from ClinVar PMID:25741868
- Foxp2 (forkhead box P2): ISO PMID:20649982
- Frem1 (Fras1 related extracellular matrix protein 1): ISO from ClinVar PMID:21507892
- Kmt2a (lysine (K)-specific methyltransferase 2A): ISO from ClinVar PMID:25741868
- Kmt2d (lysine (K)-specific methyltransferase 2D): ISO from ClinVar PMID:21280141
- Mboat7 (membrane bound O-acyltransferase domain containing 7): ISO from ClinVar PMID:25741868
- Med12 (mediator complex subunit 12): ISO from ClinVar PMID:25741868
- Msto1 (misato 1, mitochondrial distribution and morphology regulator): ISO from ClinVar PMID:25741868
- Ndst1 (N-deacetylase/N-sulfotransferase (heparan glucosaminyl) 1): ISO from ClinVar PMID:25741868
- Pmm2 (phosphomannomutase 2): ISO from ClinVar PMID:10386614
- Rock1 (Rho-associated coiled-coil containing protein kinase 1): ISO from ClinVar PMID:25741868
- Smarca2 (SWI/SNF related BAF chromatin remodeling complex subunit ATPase 2): ISO from ClinVar PMID:22366787
- Spg11 (SPG11, spatacsin vesicle trafficking associated): ISO from ClinVar PMID:18079167
- Tcf12 (transcription factor 12): ISO from ClinVar PMID:25741868
- Tspear (thrombospondin type laminin G domain and EAR repeats): ISO from ClinVar PMID:24033266

Genes annotated directly: ISO from ClinVar (8):
App, Cic, Cltc, Gatad2b, Kcnk3, Psen1, Smarcb1, Trio

Further genes annotated to more specific terms (175):
Ppm1d, Pak1, Asxl3, Auts2, Cacna1i, Caprin1, Rere, Cntnap2, Kat6a, Dpyd, Nars1, Gria2, Nalcn, Nexmif, Chd3, Zfp292, Bcl11a, Arid1b, Nav3, Dennd5b, Dnah11, Kcnh1, Pah, Dhps, Stim1,
Phip, Hnmt, Setd2, Plat, Polr2a, Kmt5b, Ntng2, Opa1, Wasf1, Ankrd11, Fbxw7, Cacna1c, Ebf3, Itsn1, Kcnb1, Mthfr, Megf8, Sptan1, Cacna1a, Setd1b, Igf1r, Kmt2c, Gnb5, Ankrd44, Slc22a5,
Ears2, Far1, Nr4a2, Gnb1, Ddx3x, Slc6a1, Dscam, Pak3, B9d1, Gon4l, Slc6a3, Hgsnat, Ogt, Tnpo2, Orai1, Tm4sf20, Nsd1, Cul4b, Tmem147, Cdk19, Csf1r, Dnaaf4, Alg1, Hecw2, Ep300,
Grin2a, Tbck, Taf8, Gamt, Ctcf, Fasn, Grn, Trrap, Med16, Psmb1, Bcl11b, Nemf, Ube4a, Slc2a1, Scn8a, Atp5f1a, Pign, Reln, Htra1, Sox11, Puf60, Mapt, Actb, Arcn1, Atp1a2,
Kdm5c, Frmd5, Pax5, Rps6ka3, Ncan, Chd8, Tbr1, Ezh1, Stx1b, Afg3l2, Aff2, Chrna4, Nfib, Cdh18, Trmu, Pcdh19, Camk2b, Acsl4, Dcdc2a, Kynu, Shank3, Ppp2ca, Trip12, Tiam1, Scn2a,
Eif2s3x, Snapc4, Runx1t1, Nrxn2, Dll1, Arpc4, Slc20a2, Dars2, Nrxn1, Cct3, Kat8, Nf1, Mef2c, Mrtfb, Smpd4, Emc1, Kcna1, Zfp462, Brwd3, Kcna2, Crebbp, Eef1d, Taok1, Gabbr1, Gm24407,
L1cam, Tanc2, Sin3a, Sptbn4, Zbtb18, Bptf, Cnot3, Meis2, Tbk1, Mecp2, Drd4, Fam177a, Zswim6, Camk2a, Prnp, Kmt2e, Erf, Dhx30, Setbp1, Nr2f1, Pten, Tmem161b, Mn1, Prickle2, Grik2

Identifier: DOID:93
Synonyms: acquired language disorder; acquired language disorders; language disorders
Parent terms: is a communication disorder
Child terms with annotated genes: aphasia (24); neurodevelopmental disorder with variable motor and speech impairment (1); Li-Takada-Miyake syndrome (1); neurodevelopmental disorder with thin corpus callosum, hypotonia, and absent language (1); dyslexia (26); NEURODEVELOPMENTAL DISORDER WITH ABSENT LANGUAGE AND VARIABLE SEIZURES (1); NEURODEVELOPMENTAL DISORDER WITH MICROCEPHALY, HYPOTONIA, AND ABSENT LANGUAGE (1); Language Development Disorders (138); NEURODEVELOPMENTAL DISORDER WITH IMPAIRED LANGUAGE AND ATAXIA AND WITH OR WITHOUT SEIZURES (1); Neurodevelopmental Disorder with Microcephaly, Impaired Language, and Gait Abnormalities (1); NEURODEVELOPMENTAL DISORDER WITH SEVERE MOTOR IMPAIRMENT, ABSENT LANGUAGE, CEREBRAL HYPOMYELINATION, AND BRAIN ATROPHY (1); NEURODEVELOPMENTAL DISORDER WITH LANGUAGE IMPAIRMENT, AUTISM, AND ATTENTION DEFICIT-HYPERACTIVITY DISORDER (1)
